L-phenylalanine biosynthesis in Gordonia amarae NBRC 15530

Class: Amino-acid biosynthesis. Proteins placed by automatic annotation (unreviewed entries).

Sub-pathway: phenylpyruvate from prephenate
Step 1 of 1: prephenate dehydratase (EC 4.2.1.51). Genes: pheA (GOAMR_60_00160, G7GTF8)
  prephenate + H(+) = 3-phenylpyruvate + CO2 + H2O [RHEA:21648]
